N-acetylneuraminate degradation in [Clostridium] hylemonae DSM 15053

Class: Amino-sugar metabolism. Proteins placed by automatic annotation (unreviewed entries).

Sub-pathway: D-fructose 6-phosphate from N-acetylneuraminate
Step 3 of 5: N-acylglucosamine-6-phosphate 2-epimerase (EC 5.1.3.9). Genes: nanE (CLOHYLEM_07017, C0C4K1)
  an N-acyl-D-glucosamine 6-phosphate = an N-acyl-D-mannosamine 6-phosphate [RHEA:23932]
Step 5 of 5: glucosamine-6-phosphate deaminase (EC 3.5.99.6). Genes: nagB (CLOHYLEM_05615, C0C0L2), nagB (CLOHYLEM_07019, C0C4K3)
  alpha-D-glucosamine 6-phosphate + H2O = beta-D-fructose 6-phosphate + NH4(+) [RHEA:12172]
